Organism: Ignatzschineria indica. Proteins placed by automatic annotation (unreviewed entries).

Sub-pathway: adenosylcobalamin from cob(II)yrinate a,c-diamide
Step 2 of 7: corrinoid adenosyltransferase (EC 2.5.1.17). Genes: DC082_09395 (A0A2U2AI82)
  2 cob(II)yrinate a,c diamide + reduced [electron-transfer flavoprotein] + 2 ATP = 2 adenosylcob(III)yrinate a,c-diamide + 2 triphosphate + oxidized [electron-transfer flavoprotein] + 3 H(+) [RHEA:11528]
  2 cob(II)alamin + reduced [electron-transfer flavoprotein] + 2 ATP = 2 adenosylcob(III)alamin + 2 triphosphate + oxidized [electron-transfer flavoprotein] + 3 H(+) [RHEA:28671]

Pathway: adenosylcobalamin biosynthesis (cofactor biosynthesis) in Ignatzschineria indica.
